Chorismate biosynthesis in Mangrovimonas yunxiaonensis

Class: Metabolic intermediate biosynthesis. Proteins placed by automatic annotation (unreviewed entries).

Sub-pathway: chorismate from D-erythrose 4-phosphate and phosphoenolpyruvate
Step 3 of 7: 3-dehydroquinate dehydratase (EC 4.2.1.10). Genes: aroQ (IA57_00130, A0A084TN02)
  3-dehydroquinate = 3-dehydroshikimate + H2O [RHEA:21096]
Step 5 of 7: shikimate kinase (EC 2.7.1.71). Genes: aroK (IA57_00780, A0A084TNB9)
  shikimate + ATP = 3-phosphoshikimate + ADP + H(+) [RHEA:13121]
Step 6 of 7: 3-phosphoshikimate 1-carboxyvinyltransferase (EC 2.5.1.19). Genes: aroA (IA57_02505, A0A084TM29)
  3-phosphoshikimate + phosphoenolpyruvate = 5-O-(1-carboxyvinyl)-3-phosphoshikimate + phosphate [RHEA:21256]
Step 7 of 7: chorismate synthase (EC 4.2.3.5). Genes: aroC (IA57_11910, A0A084THE6)
  5-O-(1-carboxyvinyl)-3-phosphoshikimate = chorismate + phosphate [RHEA:21020]
